Organism: Arabidopsis thaliana
Source: MapMan bin assignment (MapMan store resource 532)

Regulatory protein (1):
AT1G60995

MapMan bin: Lipid metabolism > phytosterol metabolism > phytosterol homeostasis
Identifier: 5.5.5
Parent bin: Lipid metabolism > phytosterol metabolism
Child terms with annotated genes: Lipid metabolism > phytosterol metabolism > phytosterol homeostasis > regulatory protein (HISE1) (1)
